# Ribosome biogenesis in eukaryotes - Centruroides vittatus (striped bark scorpion)
KEGG pathway cvs03008
Organism: Centruroides vittatus (striped bark scorpion) (Eukaryotes > Animals > other Arthropods > Chelicerates)
Projected from a reference pathway through KEGG orthologs, so not all of it need apply to this organism.
Only part of this genome's gene assignments is listed here.
Class: Genetic Information Processing > Translation

Ribosomes are the cellular factories responsible for making proteins. In eukaryotes, ribosome biogenesis involves the production and correct assembly of four rRNAs and about 80 ribosomal proteins. It requires hundreds of factors not present in the mature particle. In the absence of these proteins, ribosome biogenesis is stalled and cell growth is terminated even under optimal growth conditions. The primary pre-rRNA transcript is assembled into the 90S pre-ribosome, which contains both 40S and 60S assembly factors. Within this complex, the pre-rRNA is cleaved. pre-60S ribosomes are subjected to several sequential processing steps in the nucleoplasm involving numerous assembly intermediates before it is exported to the cytoplasm and matured into the 60S ribosomal subunit. The pre-40S ribosome is matured to the small ribosomal subunit in the cytoplasm by cleavage.

## Genes
  Pop1 (136977429): ribonuclease P/MRP protein subunit POP1 [K01164; EC 3.1.26.5]
  136984898: small subunit 18S ribosomal RNA [K01979]
  CkIIbeta (136990935): casein kinase II subunit beta [K03115]
  eIF6 (136973699): translation initiation factor 6 [K03264]
  Pop5 (136979588): ribonuclease P/MRP protein subunit POP5 [K03537; EC 3.1.26.5]
  Pop4 (136969796): ribonuclease P protein subunit POP4 [K03538; EC 3.1.26.5]
  Rpp30 (136978637): ribonuclease P/MRP protein subunit RPP1 [K03539; EC 3.1.26.5]
  drosha (136979574): ribonuclease III [K03685; EC 3.1.26.3]
  Non1 (136980417): nucleolar GTP-binding protein [K06943]
  RIOK1 (136974374): RIO kinase 1 [K07178; EC 2.7.11.1]
  RIOK2 (136978745): RIO kinase 2 [K07179; EC 2.7.11.1]
  Nmd3 (136988505): 60S ribosomal export protein NMD3 [K07562]
  Rtc1 (136984045): RNA 3'-terminal phosphate cyclase-like protein [K11108]
  Gar1 (136973458): H/ACA ribonucleoprotein complex subunit 1 [K11128]
  NHP2 (136968227): H/ACA ribonucleoprotein complex subunit 2 [K11129]
  Nop60B (136979268): H/ACA ribonucleoprotein complex subunit 4 [K11131; EC 5.4.99.-]
  136990313: RNA-binding protein NOB1 [K11883]
  pcm (136982260): 5'-3' exoribonuclease 1 [K12618; EC 3.1.13.-]
  Rat1 (136969638): 5'-3' exoribonuclease 2 [K12619; EC 3.1.13.-]
  hoip (136976683): U4/U6 small nuclear ribonucleoprotein SNU13 [K12845]
  136990523: oligoribonuclease [K13288; EC 3.1.-.-]
  136984958: nuclear RNA export factor [K14284]
  Nxt1 (136988033): NTF2-related export protein 1/2 [K14285]
  emb (136969572): exportin-1 [K14290]
  136982035: small nucleolar RNA U3 [K14483]
  l(1)G0020 (136989208): N-acetyltransferase 10 [K14521; EC 2.3.1.-]
  Rpp25 (136989773): ribonucleases P/MRP protein subunit RPP25 [K14525; EC 3.1.26.5]
  Rpp20 (136985308): ribonuclease P/MRP protein subunit RPP20 [K14527; EC 3.1.26.5]
  136985583: ribosome assembly protein 1 [K14536; EC 3.6.5.-]
  Ns2 (136974399): nuclear GTP-binding protein [K14537]
  Ns1 (136986077): nuclear GTP-binding protein [K14538]
  Ns3 (136976292): large subunit GTPase 1 [K14539; EC 3.6.1.-]
  Mat89Ba (136978231): U3 small nucleolar RNA-associated protein 22 [K14544]
  136977884: ribosomal RNA-processing protein 7 [K14545]
  136980695: U3 small nucleolar RNA-associated protein 5 [K14546]
  136976233: U3 small nucleolar RNA-associated protein 4 [K14548]
  136984235: U3 small nucleolar RNA-associated protein 15 [K14549]
  l(2)k09022 (136982279): U3 small nucleolar RNA-associated protein 10 [K14550]
  l(2)05287 (136981409): NET1-associated nuclear protein 1 (U3 small nucleolar RNA-associated protein 17) [K14552]
  wcd (136984715): U3 small nucleolar RNA-associated protein 18 [K14553]
  136983143: U3 small nucleolar RNA-associated protein 21 [K14554]
  136971393: U3 small nucleolar RNA-associated protein 13 [K14555]
  136979910: U3 small nucleolar RNA-associated protein 12 [K14556]
  136977171: U3 small nucleolar RNA-associated protein 6 [K14557]
  136985837: periodic tryptophan protein 2 [K14558]
  136976474: U3 small nucleolar RNA-associated protein MPP10 [K14559]
  136987131: U3 small nucleolar ribonucleoprotein protein IMP3 [K14560]
  136977925: U3 small nucleolar ribonucleoprotein protein IMP4 [K14561]
  Fib (136979520): rRNA 2'-O-methyltransferase fibrillarin [K14563; EC 2.1.1.-]
  Nop56 (136974314): nucleolar protein 56 [K14564]
  nop5 (136989784): nucleolar protein 58 [K14565]
  Bka (136978295): U3 small nucleolar RNA-associated protein 24 [K14566]
  136986452: ribosome biogenesis protein BMS1 [K14569]
  Rexo5 (136989183): RNA exonuclease 5 [K14570; EC 3.1.-.-]
  smid (136986881): ribosome biogenesis ATPase [K14571]
  136975022: midasin [K14572]
  136981244: nucleolar protein 4 [K14573]
  Sbds (136980299): ribosome maturation protein SDO1 [K14574]
  136974652: ATPase family gene 2 protein homolog A [K14575]
  Ak6 (136972876): adenylate kinase [K18532; EC 2.7.4.3]
